# Tryptophan metabolism - Aureispira anguillae
KEGG pathway aup00380
Organism: Aureispira anguillae (Prokaryotes > Bacteria > Bacteroidota > Aureispira)
The steps and any description are KEGG's general ones. This genome's genes are matched to them by orthology.
Only part of this genome's gene assignments is listed here.
Class: Metabolism > Amino acid metabolism

## Reactions
- 3-Hydroxy-L-kynurenine => 3-Hydroxyanthranilate. 3-Hydroxy-L-kynurenine + H2O <=> 3-Hydroxyanthranilate + L-Alanine (R02668, EC 3.7.1.3). Catalysed by kynureninase: AsAng_0009120.
- 3-Hydroxyanthranilate => 2-Amino-3-carboxymuconate semialdehyde. 3-Hydroxyanthranilate + Oxygen <=> 2-Amino-3-carboxymuconate semialdehyde (R02665, EC 1.13.11.6). Catalysed by 3-hydroxyanthranilate 3,4-dioxygenase: AsAng_0030240.
- 2-Aminomuconate semialdehyde => 2-Aminomuconate. 2-Aminomuconate semialdehyde + NAD+ + H2O <=> 2-Aminomuconate + H+ + NADH (R03889, EC 1.2.1.32). Catalysed by aminomuconate-semialdehyde/2-hydroxymuconate-6-semialdehyde dehydrogenase: AsAng_0030260.
- 3-Hydroxyanthranilate => Cinnavalininate. 2 3-Hydroxyanthranilate + 4 Oxygen <=> Cinnavalininate + 2 Superoxide + 2 Hydrogen peroxide + 2 H+ (R02670, EC 1.11.1.21, 1.11.1.6). Catalysed by catalase: AsAng_0003030; catalase-peroxidase: AsAng_0022890.
- Indole-3-acetaldehyde => Indole-3-acetate. Indole-3-acetaldehyde + NAD+ + H2O <=> Indole-3-acetate + NADH + H+ (R02678, EC 1.2.1.3). Catalysed by aldehyde dehydrogenase (NAD+): AsAng_0007790, AsAng_0024260.
- (Indol-3-yl)acetamide => Indole-3-acetate. (Indol-3-yl)acetamide + H2O <=> Indole-3-acetate + Ammonia (R03096, EC 3.5.1.4). Catalysed by amidase: AsAng_0059790.
- L-Formylkynurenine => Formylanthranilate. L-Formylkynurenine + H2O <=> Formylanthranilate + L-Alanine (R03936, EC 3.7.1.3). Catalysed by kynureninase: AsAng_0009120.
- L-Kynurenine => Anthranilate. L-Kynurenine + H2O <=> Anthranilate + L-Alanine (R00987, EC 3.7.1.3). Catalysed by kynureninase: AsAng_0009120.
- 2-Oxoadipate => Glutaryl-CoA. 2-Oxoadipate + CoA + NAD+ <=> Glutaryl-CoA + CO2 + NADH + H+ (R01933, EC 1.2.1.-). Catalysed by dihydrolipoyl dehydrogenase: AsAng_0024720, AsAng_0057740; 2-oxoglutarate dehydrogenase E2 component (dihydrolipoamide succinyltransferase): AsAng_0056850, AsAng_0057590.
- Glutaryl-CoA => Crotonoyl-CoA. Glutaryl-CoA + Electron-transferring flavoprotein <=> Crotonoyl-CoA + Reduced electron-transferring flavoprotein + CO2 (R02488, EC 1.3.8.6). Catalysed by glutaryl-CoA dehydrogenase: AsAng_0010750.
- Crotonoyl-CoA => (S)-3-Hydroxybutanoyl-CoA. (S)-3-Hydroxybutanoyl-CoA <=> Crotonoyl-CoA + H2O (R03026, EC 4.2.1.17). Catalysed by 3-hydroxyacyl-CoA dehydrogenase / enoyl-CoA hydratase / 3-hydroxybutyryl-CoA epimerase: AsAng_0025250.
- (S)-3-Hydroxybutanoyl-CoA => Acetoacetyl-CoA. (S)-3-Hydroxybutanoyl-CoA + NAD+ <=> Acetoacetyl-CoA + NADH + H+ (R01975, EC 1.1.1.35). Catalysed by 3-hydroxyacyl-CoA dehydrogenase / enoyl-CoA hydratase / 3-hydroxybutyryl-CoA epimerase: AsAng_0025250.
- Acetoacetyl-CoA => Acetyl-CoA. 2 Acetyl-CoA <=> CoA + Acetoacetyl-CoA (R00238, EC 2.3.1.9). Catalysed by acetyl-CoA C-acetyltransferase: AsAng_0010930, AsAng_0025230.
- 5-Hydroxyindoleacetaldehyde => 5-Hydroxyindoleacetate. 5-Hydroxyindoleacetaldehyde + NAD+ + H2O <=> 5-Hydroxyindoleacetate + H+ + NADH (R04903, EC 1.2.1.3). Catalysed by aldehyde dehydrogenase (NAD+): AsAng_0007790, AsAng_0024260.
- Melatonin => 6-Hydroxymelatonin. Melatonin + [Reduced NADPH---hemoprotein reductase] + Oxygen <=> 6-Hydroxymelatonin + [Oxidized NADPH---hemoprotein reductase] + H2O (R03629, EC 1.14.14.1). Catalysed by cytochrome P450 / NADPH-cytochrome P450 reductase: AsAng_0000990, AsAng_0020290, AsAng_0053760.
